Hexose metabolism in Rahnella sikkimica

Class: Carbohydrate metabolism. Proteins placed by automatic annotation (unreviewed entries).

Member: aldose 1-epimerase (EC 5.1.3.3). Genes: galM (BV494_10710, A0A2L1URF9)
  alpha-D-glucose = beta-D-glucose [RHEA:10264]
